Organism: Solanum tuberosum
Source: MapMan bin assignment (PLAZA 5.0)

Genes assigned to this bin (3):
- LOC102588755 (DNA-binding protein S1FA-like)
- LOC102597276 (DNA-binding protein S1FA-like)
- PGSC0003DMG401017590

MapMan bin: RNA biosynthesis > transcriptional regulation > transcription factor (S1Fa)
Identifier: 15.5.31
Parent bin: RNA biosynthesis > transcriptional regulation
